Organism: Zobellella taiwanensis. Proteins placed by automatic annotation (unreviewed entries).

Sub-pathway: D-ribose 5-phosphate from D-ribulose 5-phosphate (non-oxidative stage)
Step 1 of 1: ribose-5-phosphate isomerase (EC 5.3.1.6). Genes: rpiA (C7I36_16330, A0A2P7QFR8)
  aldehydo-D-ribose 5-phosphate = D-ribulose 5-phosphate [RHEA:14657]

Sub-pathway: D-glyceraldehyde 3-phosphate and beta-D-fructose 6-phosphate from D-ribose 5-phosphate and D-xylulose 5-phosphate (non-oxidative stage)
Step 2 of 3: transaldolase (EC 2.2.1.2). Genes: tal (C7I36_13205, A0A2P7QMS0), tal (C7I36_04405, A0A2P7R6V7)
  D-sedoheptulose 7-phosphate + D-glyceraldehyde 3-phosphate = D-erythrose 4-phosphate + beta-D-fructose 6-phosphate [RHEA:17053]

Pathway: pentose phosphate pathway (carbohydrate degradation) in Zobellella taiwanensis.
